Organism: Kaistella chaponensis. Proteins placed by automatic annotation (unreviewed entries).

Sub-pathway: FAD from FMN
Step 1 of 1: FAD synthase (EC 2.7.7.2); riboflavin kinase (EC 2.7.1.26). Genes: SAMN05421789_103218 (A0A1N7KIB7)
  FMN + ATP + H(+) = FAD + diphosphate [RHEA:17237]
  riboflavin + ATP = FMN + ADP + H(+) [RHEA:14357]

Pathway: FAD biosynthesis (cofactor biosynthesis) in Kaistella chaponensis.
